Organism: Gluconacetobacter diazotrophicus PA1 5. Proteins placed by automatic annotation (unreviewed entries).

Sub-pathway: UDP from UMP (UMPK route)
Step 1 of 1: UMP kinase (EC 2.7.4.22). Genes: pyrH (GDI2151, A9HKW8)
  UMP + ATP = UDP + ADP [RHEA:24400]

Pathway: CTP biosynthesis via de novo pathway (pyrimidine metabolism) in Gluconacetobacter diazotrophicus PA1 5.
